# Histidine metabolism - Monoraphidium neglectum
KEGG pathway mng00340
Organism: Monoraphidium neglectum (Eukaryotes > Plants > Green algae > Chlorophyceae)
The steps and any description are KEGG's general ones. This genome's genes are matched to them by orthology.
Class: Metabolism > Amino acid metabolism

Histidine biosynthesis, PRPP => histidine (module M00026, partly present)
1) 5-Phospho-alpha-D-ribose 1-diphosphate <=> 1-(5-Phospho-D-ribosyl)-ATP. 1-(5-Phospho-D-ribosyl)-ATP + Diphosphate <=> ATP + 5-Phospho-alpha-D-ribose 1-diphosphate (R01071, EC 2.4.2.17). Catalysed by ATP phosphoribosyltransferase: MNEG_8029.
2) 1-(5-Phospho-D-ribosyl)-ATP => Phosphoribosyl-AMP. 1-(5-Phospho-D-ribosyl)-ATP + H2O <=> Phosphoribosyl-AMP + Diphosphate (R04035, EC 3.6.1.31). Catalysed by phosphoribosyl-AMP cyclohydrolase / phosphoribosyl-ATP pyrophosphohydrolase: MNEG_0902.
3) Phosphoribosyl-AMP => 5-(5-Phospho-D-ribosylaminoformimino)-1-(5-phosphoribosyl)-imidazole-4-carboxamide. Phosphoribosyl-AMP + H2O <=> 5-(5-Phospho-D-ribosylaminoformimino)-1-(5-phosphoribosyl)-imidazole-4-carboxamide (R04037, EC 3.5.4.19). Catalysed by phosphoribosyl-AMP cyclohydrolase / phosphoribosyl-ATP pyrophosphohydrolase: MNEG_0902.
4) 5-(5-Phospho-D-ribosylaminoformimino)-1-(5-phosphoribosyl)-imidazole-4-carboxamide <=> N-(5'-Phospho-D-1'-ribulosylformimino)-5-amino-1-(5''-phospho-D-ribosyl)-4-imidazolecarboxamide (R04640, EC 5.3.1.16). Catalysed by phosphoribosylformimino-5-aminoimidazole carboxamide ribotide isomerase: MNEG_2209.
5) N-(5'-Phospho-D-1'-ribulosylformimino)-5-amino-1-(5''-phospho-D-ribosyl)-4-imidazolecarboxamide => D-erythro-1-(Imidazol-4-yl)glycerol 3-phosphate. Reaction R04558. No gene is listed for this step.
6) D-erythro-1-(Imidazol-4-yl)glycerol 3-phosphate => 3-(Imidazol-4-yl)-2-oxopropyl phosphate. D-erythro-1-(Imidazol-4-yl)glycerol 3-phosphate <=> 3-(Imidazol-4-yl)-2-oxopropyl phosphate + H2O (R03457, EC 4.2.1.19). Catalysed by imidazoleglycerol-phosphate dehydratase: MNEG_5250.
7) 3-(Imidazol-4-yl)-2-oxopropyl phosphate <=> L-Histidinol phosphate. L-Histidinol phosphate + 2-Oxoglutarate <=> 3-(Imidazol-4-yl)-2-oxopropyl phosphate + L-Glutamate (R03243, EC 2.6.1.9). Catalysed by histidinol-phosphate aminotransferase: MNEG_8234.
8) L-Histidinol phosphate => L-Histidinol. L-Histidinol phosphate + H2O <=> L-Histidinol + Orthophosphate (R03013, EC 3.1.3.15). Catalysed by inositol-phosphate phosphatase / L-galactose 1-phosphate phosphatase / histidinol-phosphatase: MNEG_15624.
9) L-Histidinol => L-Histidinal. Reaction R03012. No gene is listed for this step.
10) L-Histidinal => L-Histidine. Reaction R01163. No gene is listed for this step.

Further reactions
L-Glutamate + L-Cysteine => gamma-L-Glutamyl-L-cysteine. ATP + L-Glutamate + L-Cysteine <=> ADP + Orthophosphate + gamma-L-Glutamyl-L-cysteine (R00894, EC 6.3.2.2). Catalysed by glutamate---cysteine ligase: MNEG_13638.
Imidazole-4-acetaldehyde => Imidazole-4-acetate. Imidazole-4-acetaldehyde + NAD+ + H2O <=> Imidazole-4-acetate + NADH + H+ (R04065, EC 1.2.1.3). Catalysed by aldehyde dehydrogenase (NAD+): MNEG_0459, MNEG_0954, MNEG_0955, MNEG_2203.
Histamine => Imidazole-4-acetaldehyde. Histamine + Oxygen + H2O <=> Imidazole-4-acetaldehyde + Ammonia + Hydrogen peroxide (R02150, EC 1.4.3.22). Catalysed by diamine oxidase: MNEG_1864.
N-Methylhistamine => Methylimidazole acetaldehyde. N-Methylhistamine + H2O + Oxygen <=> Methylimidazole acetaldehyde + Ammonia + Hydrogen peroxide (R04674, EC 1.4.3.22, 1.4.3.4). Catalysed by monoamine oxidase: MNEG_6608; diamine oxidase: MNEG_1864.
Carnosine => beta-Alanyl-N(pi)-methyl-L-histidine. S-Adenosyl-L-methionine + Carnosine <=> S-Adenosyl-L-homocysteine + beta-Alanyl-N(pi)-methyl-L-histidine (R02144, EC 2.1.1.22). Catalysed by carnosine N-methyltransferase: MNEG_9151.
